Organism: Cryobacterium serini. Proteins placed by automatic annotation (unreviewed entries).

Member: phosphoenolpyruvate carboxykinase (GTP) (EC 4.1.1.32). Genes: pckG (E3T51_00995, A0A4R9BVG5)
  oxaloacetate + GTP = phosphoenolpyruvate + GDP + CO2 [RHEA:10388]
Member: fructose-bisphosphatase (EC 3.1.3.11). Genes: glpX (E3T51_02560, A0A4R9BTX0)
  beta-D-fructose 1,6-bisphosphate + H2O = beta-D-fructose 6-phosphate + phosphate [RHEA:11064]
Member: triose-phosphate isomerase (EC 5.3.1.1). Genes: tpiA (E3T51_07515, A0A4R9BT16), E3T51_02105 (A0A4R9BUH3)
  D-glyceraldehyde 3-phosphate = dihydroxyacetone phosphate [RHEA:18585]
Member: pyruvate carboxylase (EC 6.4.1.1). Genes: E3T51_16080 (A0A4R9BJT4)
  hydrogencarbonate + pyruvate + ATP = oxaloacetate + ADP + phosphate + H(+) [RHEA:20844]

Pathway: gluconeogenesis (carbohydrate biosynthesis) in Cryobacterium serini.
